# Efferocytosis - Mesorhizobium opportunistum
KEGG pathway mop04148
Organism: Mesorhizobium opportunistum (Prokaryotes > Bacteria > Alphaproteobacteria > Mesorhizobium)
The steps and any description are KEGG's general ones. This genome's genes are matched to them by orthology.
Class: Cellular Processes > Transport and catabolism

Genes
  Mesop_0460: Arginase/agmatinase/formiminoglutamase [K01476; EC 3.5.3.1]
  Mesop_3029: arginase [K01476; EC 3.5.3.1]
  Mesop_6203: arginase [K01476; EC 3.5.3.1]
  Mesop_3514: Orn/DAP/Arg decarboxylase 2 [K01581; EC 4.1.1.17]
  Mesop_1964: Ornithine decarboxylase [K01581; EC 4.1.1.17]
  Mesop_2271: ubiquinol-cytochrome c reductase, iron-sulfur subunit [K00411; EC 7.1.1.8]
  Mesop_5554: ubiquinol-cytochrome c reductase, iron-sulfur subunit [K00411; EC 7.1.1.8]
